Clusters of the STRING functional association network
Organism: Lactuca sativa

Mixed, incl. Ribosomal L37ae protein family, and PORR family: LSAT_6X80801, LSAT_4X91240, LSAT_4X29580, LSAT_1X9521, LSAT_1X39200
Mixed, incl. Alpha-L-arabinofuranosidase C-terminus, and Glycosyl transferase family 1: LSAT_7X110901, LSAT_8X109421, LSAT_9X32321, LSAT_5X123220, LSAT_3X26460, LSAT_7X95961, LSAT_7X95681, LSAT_7X95741, LSAT_4X110981, LSAT_9X117881
Mixed, incl. Ribosomal L37ae protein family, and Dormancy/auxin associated protein: LSAT_4X53561, LSAT_6X92560, LSAT_5X148221, LSAT_7X64781, LSAT_1X75101, LSAT_2X65461, LSAT_1X27041, LSAT_1X24841, LSAT_5X136800, LSAT_9X124660
Mixed, incl. Ribosomal L37ae protein family, and WEB family: LSAT_5X148221, LSAT_1X75101, LSAT_1X27041, LSAT_1X24841, LSAT_5X136800
Mixed, incl. Dormancy/auxin associated protein, and Actin filament severing: LSAT_7X88240, LSAT_5X58981, LSAT_4X154340, LSAT_7X10441, LSAT_1X37700
Mixed, incl. Chromatin silencing complex, and MCAfunc domain: LSAT_9X33960, LSAT_3X135881, LSAT_6X116281, LSAT_5X109981, LSAT_1X3621, LSAT_3X43881, LSAT_3X82320, LSAT_8X47340, LSAT_1X36581, LSAT_8X93421
Mixed, incl. MCAfunc domain, and Rab3GAP catalytic subunit: LSAT_9X33960, LSAT_3X135881, LSAT_5X109981, LSAT_3X43881, LSAT_8X47340
Alpha-L-arabinofuranosidase C-terminus, and Glycosyl transferase family 1: LSAT_7X110901, LSAT_8X109421, LSAT_9X32321, LSAT_5X123220, LSAT_3X26460
Mixed, incl. Group I intron splicing, and Protein THYLAKOID ASSEMBLY 8-like: LSAT_1X111380, LSAT_5X22980, LSAT_0X16540, LSAT_5X113460, LSAT_1X35381
Mostly uncharacterized, incl. Protein of unknown function DUF761, plant, and Transcription factor IBH1-like: LSAT_4X16680, LSAT_4X16780, LSAT_4X17000, LSAT_4X16700, LSAT_0X13280, LSAT_6X25301, LSAT_5X182541, LSAT_2X136220, LSAT_5X149741, LSAT_6X32681, LSAT_9X59180, LSAT_5X87560, LSAT_0X14901, LSAT_0X15021, LSAT_2X45560, LSAT_3X112500, LSAT_4X15421, LSAT_8X64381, LSAT_9X10881, LSAT_8X109320, LSAT_4X139200, LSAT_7X51920, LSAT_1X81521, LSAT_1X81120, LSAT_0X5020, LSAT_8X12421, LSAT_7X91580, LSAT_1X110780, LSAT_7X76661, LSAT_8X138001, LSAT_8X42680, LSAT_4X100360, LSAT_4X100140, LSAT_4X100240, LSAT_4X100420, LSAT_8X131440, LSAT_2X80780, LSAT_3X82980, LSAT_6X105780
Mostly uncharacterized, incl. Transcription factor IBH1-like, and Protein of unknown function (DUF1645): LSAT_4X17000, LSAT_0X13280, LSAT_6X25301, LSAT_5X182541, LSAT_5X149741, LSAT_9X59180, LSAT_5X87560, LSAT_0X14901, LSAT_2X45560, LSAT_3X112500, LSAT_9X10881, LSAT_4X139200, LSAT_7X51920, LSAT_1X81521, LSAT_1X81120, LSAT_0X5020, LSAT_8X12421, LSAT_7X91580, LSAT_1X110780, LSAT_7X76661, LSAT_8X138001, LSAT_8X131440, LSAT_6X105780
Mixed, incl. WEB family, and FBD domain: LSAT_6X25301, LSAT_5X182541, LSAT_5X149741, LSAT_9X59180, LSAT_1X81521, LSAT_1X81120, LSAT_1X110780, LSAT_8X131440
Mixed, incl. Transcription factor IBH1-like, and Transcription factor SAC51-like: LSAT_0X13280, LSAT_5X87560, LSAT_0X14901, LSAT_2X45560, LSAT_3X112500, LSAT_7X51920, LSAT_0X5020, LSAT_8X12421, LSAT_7X91580, LSAT_8X138001, LSAT_6X105780
Mixed, incl. Transcription factor IBH1-like, bHLH domain, and Zinc finger protein 3-like: LSAT_0X14901, LSAT_2X45560, LSAT_3X112500, LSAT_7X51920, LSAT_0X5020, LSAT_7X91580
Mixed, incl. Protein of unknown function DUF761, plant, and PADRE domain: LSAT_4X16680, LSAT_4X16780, LSAT_2X136220, LSAT_6X32681, LSAT_0X15021, LSAT_4X15421, LSAT_8X64381, LSAT_8X109320, LSAT_8X42680, LSAT_4X100360, LSAT_4X100240, LSAT_4X100420, LSAT_3X82980
Mixed, incl. Protein of unknown function DUF761, plant, and PADRE domain: LSAT_4X16680, LSAT_4X16780, LSAT_6X32681, LSAT_4X15421, LSAT_4X100360, LSAT_4X100240, LSAT_3X82980
Mixed, incl. Transcription factor IBH1-like, and Protein of unknown function (DUF1645): LSAT_0X15021, LSAT_8X64381, LSAT_8X109320, LSAT_8X42680, LSAT_4X100420
Mostly uncharacterized, incl. MCAfunc domain, and Lunapark family: LSAT_7X71780, LSAT_1X86760, LSAT_8X70661, LSAT_5X140780, LSAT_5X139981, LSAT_5X140120, LSAT_1X46601, LSAT_2X135281, LSAT_2X40920, LSAT_4X64221, LSAT_3X100320, LSAT_3X18641, LSAT_8X115961, LSAT_4X106460, LSAT_6X22720, LSAT_2X92760, LSAT_1X20261, LSAT_3X140300, LSAT_5X165181, LSAT_9X42040, LSAT_6X80380, LSAT_0X45981, LSAT_8X85101, LSAT_4X145360, LSAT_9X99280, LSAT_3X72001, LSAT_1X55561, LSAT_8X149900, LSAT_1X24761, LSAT_3X89981, LSAT_4X5501, LSAT_5X137881, LSAT_9X6900, LSAT_7X7020, LSAT_7X84560, LSAT_3X104101, LSAT_4X138720, LSAT_8X44941, LSAT_1X37760, LSAT_8X5841, LSAT_7X35180
Mostly uncharacterized, incl. MCAfunc domain, and Dormancy/auxin associated protein: LSAT_7X71780, LSAT_5X139981, LSAT_5X140120, LSAT_2X40920, LSAT_3X100320, LSAT_3X18641, LSAT_4X106460, LSAT_2X92760, LSAT_1X20261, LSAT_3X140300, LSAT_5X165181, LSAT_9X42040, LSAT_6X80380, LSAT_8X85101, LSAT_1X55561, LSAT_3X89981, LSAT_5X137881, LSAT_9X6900, LSAT_3X104101, LSAT_4X138720, LSAT_8X44941, LSAT_1X37760, LSAT_8X5841, LSAT_7X35180
Mixed, incl. MCAfunc domain, and Dormancy/auxin associated protein: LSAT_7X71780, LSAT_5X139981, LSAT_2X40920, LSAT_3X100320, LSAT_3X18641, LSAT_4X106460, LSAT_2X92760, LSAT_1X20261, LSAT_5X165181, LSAT_9X42040, LSAT_8X85101, LSAT_1X55561, LSAT_3X89981, LSAT_5X137881, LSAT_9X6900, LSAT_4X138720, LSAT_8X44941, LSAT_1X37760, LSAT_7X35180
Mixed, incl. MCAfunc domain, and Dormancy/auxin associated protein: LSAT_7X71780, LSAT_5X139981, LSAT_2X40920, LSAT_3X100320, LSAT_3X18641, LSAT_2X92760, LSAT_1X20261, LSAT_5X165181, LSAT_8X85101, LSAT_1X55561, LSAT_9X6900, LSAT_4X138720
Mixed, incl. MCAfunc domain, and Glycoside hydrolase-type carbohydrate-binding: LSAT_2X40920, LSAT_3X100320, LSAT_3X18641, LSAT_2X92760, LSAT_1X55561
Mixed, incl. MCAfunc domain, and Protein of unknown function DUF936, plant: LSAT_4X106460, LSAT_3X89981, LSAT_5X137881, LSAT_8X44941, LSAT_1X37760, LSAT_7X35180
Mostly uncharacterized, incl. Lunapark family, and Sorting nexin 2A/B: LSAT_1X86760, LSAT_8X70661, LSAT_5X140780, LSAT_1X46601, LSAT_2X135281, LSAT_4X64221, LSAT_8X115961, LSAT_6X22720, LSAT_0X45981, LSAT_4X145360, LSAT_9X99280, LSAT_1X24761, LSAT_4X5501, LSAT_7X7020, LSAT_7X84560
Mixed, incl. Jasmonic acid biosynthetic process, and Alanine metabolism: LSAT_1X86760, LSAT_8X70661, LSAT_5X140780, LSAT_8X115961, LSAT_4X5501
Mixed, incl. CRS2-associated factor, plant, and MEKHLA domain: LSAT_1X46601, LSAT_2X135281, LSAT_4X64221, LSAT_6X22720, LSAT_4X145360, LSAT_1X24761, LSAT_7X7020
Mostly uncharacterized, incl. PDDEXK-like family of unknown function, and Alcohol acetyltransferase: LSAT_4X21281, LSAT_1X95580, LSAT_9X113920, LSAT_5X140720, LSAT_7X27160, LSAT_2X125620, LSAT_3X123460, LSAT_9X8080, LSAT_3X61021, LSAT_1X33120, LSAT_3X41461, LSAT_0X39260, LSAT_1X1301, LSAT_2X75001, LSAT_6X6541, LSAT_6X68241, LSAT_2X136541
Mixed, incl. PDDEXK-like family of unknown function, and Alcohol acetyltransferase: LSAT_1X95580, LSAT_9X113920, LSAT_5X140720, LSAT_7X27160, LSAT_2X125620, LSAT_3X123460, LSAT_9X8080, LSAT_1X33120, LSAT_3X41461, LSAT_6X6541
Mixed, incl. Sorting nexin 2A/B, and PDDEXK-like family of unknown function: LSAT_9X113920, LSAT_7X27160, LSAT_2X125620, LSAT_3X123460, LSAT_1X33120
Mixed, incl. F-box only protein FBXO9/FBXO48, and Nuclear inner membrane: LSAT_3X61021, LSAT_0X39260, LSAT_1X1301, LSAT_6X68241, LSAT_2X136541
Mixed, incl. LAZY family, and Transcription factor BRX N-terminal domain: LSAT_5X139841, LSAT_1X119080, LSAT_8X135941, LSAT_8X135921, LSAT_4X139241, LSAT_8X103441, LSAT_4X92641, LSAT_5X64821, LSAT_2X33921, LSAT_4X26980, LSAT_3X41420, LSAT_3X37601, LSAT_0X9261, LSAT_4X92081, LSAT_3X110861, LSAT_5X77280, LSAT_4X143501, LSAT_4X139140, LSAT_1X37921, LSAT_5X163040, LSAT_5X163060, LSAT_7X35121
Mixed, incl. RED-like, N-terminal, and Glucose transmembrane transport: LSAT_8X135941, LSAT_4X139241, LSAT_3X41420, LSAT_3X37601, LSAT_0X9261, LSAT_4X92081, LSAT_5X77280, LSAT_4X143501, LSAT_4X139140, LSAT_5X163040, LSAT_5X163060, LSAT_7X35121
Mixed, incl. RED-like, N-terminal, and ARID/BRIGHT DNA binding domain: LSAT_3X37601, LSAT_0X9261, LSAT_4X92081, LSAT_4X139140, LSAT_5X163060
Mixed, incl. TMEM192 family, and Alcohol acetyltransferase: LSAT_8X135941, LSAT_3X41420, LSAT_5X77280, LSAT_5X163040, LSAT_7X35121
Aldo-keto reductase family 4A/B, and Parallel beta-helix repeat: LSAT_5X132201, LSAT_3X27201, LSAT_7X95821, LSAT_8X33701, LSAT_8X33661
LAZY family, and Transcription factor BRX N-terminal domain: LSAT_5X139841, LSAT_4X92641, LSAT_5X64821, LSAT_2X33921, LSAT_3X110861, LSAT_1X37921
Mixed, incl. Cilium movement, and OPENER-like: LSAT_4X125021, LSAT_4X64601, LSAT_9X28760, LSAT_8X125901, LSAT_5X127401, LSAT_6X116141, LSAT_1X24581, LSAT_3X56860, LSAT_0X27580, LSAT_5X130960, LSAT_8X163720, LSAT_5X82561, LSAT_7X80300, LSAT_4X102580, LSAT_4X102600, LSAT_4X144860, LSAT_5X115140, LSAT_7X103361
Mixed, incl. Cilium movement, and OPENER-like: LSAT_4X125021, LSAT_9X28760, LSAT_6X116141, LSAT_0X27580, LSAT_5X130960, LSAT_8X163720, LSAT_5X82561, LSAT_7X80300, LSAT_4X102580, LSAT_4X102600, LSAT_5X115140
Mixed, incl. Cilium movement, and OPENER-like: LSAT_4X125021, LSAT_0X27580, LSAT_8X163720, LSAT_5X82561, LSAT_4X102580, LSAT_4X102600
Mostly uncharacterized, incl. EDS1, EP domain, and Lanthionine synthetase C-like: GAS3, LSAT_5X69460, LSAT_5X70501, LSAT_9X99841, LSAT_4X168480, LSAT_9X541, LSAT_2X27920, LSAT_2X133640, LSAT_5X82100, LSAT_3X18001, LSAT_2X69281, LSAT_7X50080, LSAT_5X18140, LSAT_5X18180, LSAT_5X40061, LSAT_2X30500, LSAT_9X29801, LSAT_5X109301, LSAT_3X94181, LSAT_2X89480, LSAT_9X39880, LSAT_8X158021, LSAT_8X14881, LSAT_1X96441, LSAT_1X11300, LSAT_2X110841, LSAT_2X110741, LSAT_1X44300, LSAT_8X80560, LSAT_8X56660, LSAT_5X2260, LSAT_8X114541, LSAT_9X32901, LSAT_4X142780, LSAT_5X6601, LSAT_5X137940, LSAT_5X7881, LSAT_5X136780, LSAT_3X80440, LSAT_8X100840, LSAT_5X53800, LSAT_4X92221, LSAT_2X81120, LSAT_8X47460, LSAT_1X98921, LSAT_6X106301, LSAT_4X180921, LSAT_4X180981, LSAT_4X50060, LSAT_4X62441, LSAT_5X171181
